A KEGG organism pathway
Organism: Cavenderia fasciculata (cellular slime mold) (Eukaryotes > Protists > Amoebozoa > Dictyostelia)
Derived from the reference map by orthology, which does not show that the pathway is active here.

## Reactions
* (6Z,9Z,12Z,15Z,18Z,21Z)-Tetracosahexaenoyl-CoA => (2E,6Z,9Z,12Z,15Z,18Z,21Z)-Tetracosaheptaenoyl-CoA. (6Z,9Z,12Z,15Z,18Z,21Z)-Tetracosahexaenoyl-CoA + Oxygen <=> (2E,6Z,9Z,12Z,15Z,18Z,21Z)-Tetracosaheptaenoyl-CoA + Hydrogen peroxide (R07934, EC 1.3.3.6). Catalysed by acyl-CoA oxidase: DFA_05847, DFA_03868, DFA_03589, DFA_06573, acoA (DFA_10554), DFA_03391, DFA_06774, DFA_04766, DFA_01761.
* (6Z,9Z,12Z,15Z,18Z)-Tetracosapentaenoyl-CoA => (2E,6Z,9Z,12Z,15Z,18Z)-Tetracosahexaenoyl-CoA. (6Z,9Z,12Z,15Z,18Z)-Tetracosapentaenoyl-CoA + Oxygen <=> (2E,6Z,9Z,12Z,15Z,18Z)-Tetracosahexaenoyl-CoA + Hydrogen peroxide (R07950, EC 1.3.3.6). Catalysed by acyl-CoA oxidase: DFA_05847, DFA_03868, DFA_03589, DFA_06573, acoA, DFA_03391, DFA_06774, DFA_04766, DFA_01761.
* 3-Oxostearoyl-CoA + NADPH + H+ => NADP+ + 3-Hydroxyoctadecanoyl-CoA. 3-Oxostearoyl-CoA + NADPH + H+ <=> 3-Hydroxyoctadecanoyl-CoA + NADP+ (R07759, EC 1.1.1.330). Catalysed by 17beta-estradiol 17-dehydrogenase / very-long-chain 3-oxoacyl-CoA reductase: DFA_11026.
* 3-Hydroxyoctadecanoyl-CoA => (2E)-Octadecenoyl-CoA. 3-Hydroxyoctadecanoyl-CoA <=> (2E)-Octadecenoyl-CoA + H2O (R07760, EC 4.2.1.134). Catalysed by very-long-chain (3R)-3-hydroxyacyl-CoA dehydratase: DFA_07051, DFA_06437.
* NADPH + H+ + (2E)-Octadecenoyl-CoA => Stearoyl-CoA. (2E)-Octadecenoyl-CoA + NADPH + H+ <=> Stearoyl-CoA + NADP+ (R07761, EC 1.3.1.93). Catalysed by very-long-chain enoyl-CoA reductase: gpsn2 (DFA_02956).
* Stearoyl-CoA => Oleoyl-CoA. Stearoyl-CoA + 2 Ferrocytochrome b5 + Oxygen + 2 H+ <=> Oleoyl-CoA + 2 Ferricytochrome b5 + 2 H2O (R02222, EC 1.14.19.1). Catalysed by stearoyl-CoA desaturase (Delta-9 desaturase): DFA_01414, DFA_00047.
* Palmitoyl-CoA => Palmitoleoyl-CoA. Palmitoyl-CoA + 2 Ferrocytochrome b5 + Oxygen + 2 H+ <=> Palmitoleoyl-CoA + 2 Ferricytochrome b5 + 2 H2O (R12173, EC 1.14.19.1). Catalysed by stearoyl-CoA desaturase (Delta-9 desaturase): DFA_01414, DFA_00047.

## Other genes on the map
* DFA_00445: GNS1/SUR4 family protein [K10249; EC 2.3.1.199]

This pathway is Biosynthesis of unsaturated fatty acids - Cavenderia fasciculata (cellular slime mold).
KEGG pathway dfa01040
Class: Metabolism > Lipid metabolism

## Modules complete in this genome
* Fatty acid elongation in endoplasmic reticulum (M00415)
